Organism: Medicago truncatula
Source: PlantRegMap
Method: promoter scan with the factor's binding motif, no further support

Genes with the motif in their promoter (505):
Medtr0001s0120, Medtr0002s0140, Medtr0005s0070, Medtr0005s0140, Medtr0006s0290, Medtr0010s0190, Medtr0013s0130, Medtr0016s0150, Medtr0021s0190, Medtr0021s0200, Medtr0027s0230, Medtr0036s0140, Medtr0042s0030, Medtr0051s0120, Medtr0052s0130, Medtr0055s0110, Medtr0069s0080, Medtr0132s0050, Medtr0154s0040, Medtr0230s0040, Medtr0288s0020, Medtr0337s0040, Medtr0384s0020, Medtr0616s0030, Medtr0644s0020,
Medtr0787s0010, Medtr0818s0040, Medtr0875s0010, Medtr0920s0010, Medtr0943s0010, Medtr0963s0020, Medtr0963s0030, Medtr0992s0010, Medtr1040s0010, Medtr1077s0010, Medtr1082s0020, Medtr1229s0010, Medtr1237s0010, Medtr1304s0010, Medtr1384s0010, Medtr1489s0010, Medtr1490s0010, Medtr1510s0010, Medtr1545s0020, Medtr1567s0010, Medtr1568s0020, Medtr1576s0010, Medtr1579s0020, Medtr1586s0010, Medtr1599s0020,
Medtr1676s0010, Medtr1742s0010, Medtr1781s0010, Medtr1906s0010, Medtr1g009760, Medtr1g010260, Medtr1g011470, Medtr1g012040, Medtr1g018610, Medtr1g022215, Medtr1g022440, Medtr1g024085, Medtr1g025630, Medtr1g033070, Medtr1g035330, Medtr1g037590, Medtr1g038920, Medtr1g043040, Medtr1g046660, Medtr1g047250, Medtr1g047960, Medtr1g052275, Medtr1g053035, Medtr1g053530, Medtr1g053790,
Medtr1g054110, Medtr1g054670, Medtr1g058110, Medtr1g063300, Medtr1g064017, Medtr1g064750, Medtr1g069140, Medtr1g070100, Medtr1g070120, Medtr1g074070, Medtr1g074280, Medtr1g075850, Medtr1g077020, Medtr1g078210, Medtr1g082540, Medtr1g084005, Medtr1g086670, Medtr1g088660, Medtr1g092880, Medtr1g094165, Medtr1g100250, Medtr1g102430, Medtr1g105305, Medtr1g106000, Medtr1g107265,
Medtr1g107365, Medtr1g107370, Medtr1g112500, Medtr1g112810, Medtr1g115920, Medtr1g116280, Medtr1g492600, Medtr2g005590, Medtr2g006120, Medtr2g007810, Medtr2g008580, Medtr2g012810, Medtr2g013010, Medtr2g013580, Medtr2g014410, Medtr2g014500, Medtr2g014510, Medtr2g017670, Medtr2g021750, Medtr2g023230, Medtr2g023440, Medtr2g023730, Medtr2g028340, Medtr2g028350, Medtr2g028380,
Medtr2g028400, Medtr2g028770, Medtr2g028880, Medtr2g030010, Medtr2g035480, Medtr2g037855, Medtr2g039310, Medtr2g043020, Medtr2g043860, Medtr2g044830, Medtr2g050170, Medtr2g059680, Medtr2g061710, Medtr2g062270, Medtr2g062640, Medtr2g067190, Medtr2g067370, Medtr2g068850, Medtr2g069345, Medtr2g073250, Medtr2g088740, Medtr2g090175, Medtr2g090330, Medtr2g090515, Medtr2g090770,
Medtr2g090945, Medtr2g095290, Medtr2g099115, Medtr2g099410, Medtr2g101740, Medtr2g102390, Medtr2g104430, Medtr2g105130, Medtr2g460960, Medtr2g461710, Medtr3g009980, Medtr3g010450, Medtr3g012090, Medtr3g014060, Medtr3g014615, Medtr3g015383, Medtr3g020640, Medtr3g025900, Medtr3g029620, Medtr3g032660, Medtr3g032700, Medtr3g033080, Medtr3g037580, Medtr3g040410, Medtr3g040760,
Medtr3g040770, Medtr3g041730, Medtr3g048000, Medtr3g048535, Medtr3g050580, Medtr3g051200, Medtr3g052120, Medtr3g052200, Medtr3g053190, Medtr3g055000, Medtr3g055070, Medtr3g055517, Medtr3g058090, Medtr3g063490, Medtr3g065890, Medtr3g073090, Medtr3g076540, Medtr3g077750, Medtr3g078480, Medtr3g082420, Medtr3g087320, Medtr3g089960, Medtr3g090110, Medtr3g091090, Medtr3g092100,
Medtr3g093470, Medtr3g096320, Medtr3g097540, Medtr3g099670, Medtr3g102540, Medtr3g105550, Medtr3g106080, Medtr3g106660, Medtr3g107680, Medtr3g109490, Medtr3g110860, Medtr3g114180, Medtr3g114190, Medtr3g118250, Medtr3g436230, Medtr3g437400, Medtr3g449970, Medtr3g460790, Medtr3g461030, Medtr3g464130, Medtr3g464250, Medtr3g465810, Medtr3g467390, Medtr3g467680, Medtr3g498795,
Medtr4g007620, Medtr4g009285, Medtr4g010220, Medtr4g011820, Medtr4g016630, Medtr4g019320, Medtr4g021880, Medtr4g022330, Medtr4g022530, Medtr4g022540, Medtr4g024620, Medtr4g024735, Medtr4g026995, Medtr4g029430, Medtr4g033275, Medtr4g037645, Medtr4g044110, Medtr4g051040, Medtr4g052070, Medtr4g053530, Medtr4g053825, Medtr4g055910, Medtr4g055920, Medtr4g056560, Medtr4g064350,
Medtr4g065063, Medtr4g065790, Medtr4g067320, Medtr4g068150, Medtr4g068520, Medtr4g069750, Medtr4g073220, Medtr4g073230, Medtr4g074170, Medtr4g075790, Medtr4g076450, Medtr4g076570, Medtr4g080730, Medtr4g082050, Medtr4g083383, Medtr4g083460, Medtr4g088405, Medtr4g088955, Medtr4g091450, Medtr4g092020, Medtr4g094848, Medtr4g095075, Medtr4g095500, Medtr4g097175, Medtr4g097500,
Medtr4g098510, Medtr4g103630, Medtr4g103655, Medtr4g103730, Medtr4g104660, Medtr4g106360, Medtr4g108240, Medtr4g108400, Medtr4g108750, Medtr4g111845, Medtr4g111855, Medtr4g116480, Medtr4g116830, Medtr4g122090, Medtr4g124005, Medtr4g124940, Medtr4g125700, Medtr4g129190, Medtr4g131110, Medtr5g006300, Medtr5g006340, Medtr5g008810, Medtr5g009310, Medtr5g009460, Medtr5g009970,
Medtr5g010040, Medtr5g013070, Medtr5g015370, Medtr5g016410, Medtr5g016560, Medtr5g016630, Medtr5g016890, Medtr5g018850, Medtr5g020000, Medtr5g021410, Medtr5g022330, Medtr5g022790, Medtr5g023170, Medtr5g023180, Medtr5g023980, Medtr5g024390, Medtr5g024990, Medtr5g025380, Medtr5g030910, Medtr5g030950, Medtr5g031250, Medtr5g033390, Medtr5g037390, Medtr5g038770, Medtr5g041010,
Medtr5g042000, Medtr5g043285, Medtr5g044330, Medtr5g046995, Medtr5g048020, Medtr5g048290, Medtr5g048620, Medtr5g049250, Medtr5g049300, Medtr5g049770, Medtr5g061040, Medtr5g062370, Medtr5g064420, Medtr5g068260, Medtr5g069800, Medtr5g069820, Medtr5g069980, Medtr5g070620, Medtr5g070700, Medtr5g070980, Medtr5g071720, Medtr5g071990, Medtr5g074180, Medtr5g077270, Medtr5g077920,
Medtr5g078590, Medtr5g078620, Medtr5g084810, Medtr5g085790, Medtr5g087520, Medtr5g088810, Medtr5g089500, Medtr5g092030, Medtr5g093880, Medtr6g005610, Medtr6g007760, Medtr6g008530, Medtr6g009720, Medtr6g009770, Medtr6g013230, Medtr6g014250, Medtr6g014290, Medtr6g015970, Medtr6g017000, Medtr6g023835, Medtr6g025105, Medtr6g033460, Medtr6g034145, Medtr6g034520, Medtr6g035160,
Medtr6g042050, Medtr6g043880, Medtr6g044010, Medtr6g045443, Medtr6g053340, Medtr6g053780, Medtr6g055070, Medtr6g055760, Medtr6g059600, Medtr6g060470, Medtr6g079590, Medtr6g080660, Medtr6g084640, Medtr6g086070, Medtr6g091670, Medtr6g091700, Medtr6g452670, Medtr7g010890, Medtr7g010930, Medtr7g015250, Medtr7g015740, Medtr7g017690, Medtr7g018310, Medtr7g018990, Medtr7g019010,
Medtr7g022620, Medtr7g030060, Medtr7g034295, Medtr7g035095, Medtr7g038700, Medtr7g046925, Medtr7g047330, Medtr7g055720, Medtr7g056417, Medtr7g060720, Medtr7g062650, Medtr7g066140, Medtr7g070010, Medtr7g070647, Medtr7g072520, Medtr7g073380, Medtr7g074220, Medtr7g074410, Medtr7g074720, Medtr7g077900, Medtr7g079995, Medtr7g081480, Medtr7g090070, Medtr7g090770, Medtr7g091500,
Medtr7g091690, Medtr7g093660, Medtr7g094670, Medtr7g098130, Medtr7g098450, Medtr7g101190, Medtr7g103370, Medtr7g105970, Medtr7g111560, Medtr7g111980, Medtr7g112750, Medtr7g113210, Medtr7g114935, Medtr7g407120, Medtr8g005270, Medtr8g005670, Medtr8g005930, Medtr8g007590, Medtr8g009120, Medtr8g009590, Medtr8g010370, Medtr8g012560, Medtr8g014530, Medtr8g015140, Medtr8g016410,
Medtr8g017510, Medtr8g019300, Medtr8g020630, Medtr8g021060, Medtr8g027565, Medtr8g027930, Medtr8g028280, Medtr8g031250, Medtr8g032700, Medtr8g038430, Medtr8g041910, Medtr8g042960, Medtr8g044170, Medtr8g044820, Medtr8g046035, Medtr8g060550, Medtr8g061970, Medtr8g063900, Medtr8g064500, Medtr8g065000, Medtr8g066340, Medtr8g068180, Medtr8g069390, Medtr8g069505, Medtr8g071060,
Medtr8g072370, Medtr8g072380, Medtr8g076360, Medtr8g076378, Medtr8g076380, Medtr8g076410, Medtr8g079400, Medtr8g079910, Medtr8g080050, Medtr8g080990, Medtr8g081640, Medtr8g083090, Medtr8g083170, Medtr8g083470, Medtr8g094970, Medtr8g096900, Medtr8g099835, Medtr8g099855, Medtr8g099940, Medtr8g104590, Medtr8g107035, Medtr8g107240, Medtr8g442540, Medtr8g461570, Medtr8g461690,
Medtr8g461860, Medtr8g465110, Medtr8g465200, Medtr8g467560, Medtr8g479440

Regulon: Medtr3g088110 targets
